Pathway: Quorum sensing - Brachyspira hampsonii
KEGG pathway bhp02024
Organism: Brachyspira hampsonii (Prokaryotes > Bacteria > Spirochaetota > Brachyspira)
The steps and any description are KEGG's general ones. This genome's genes are matched to them by orthology.
Class: Cellular Processes > Cellular community - prokaryotes

Genes:
* BHAMNSH16_00560: long-chain acyl-CoA synthetase [K01897; EC 6.2.1.3]
* BHAMNSH16_07595: long-chain fatty acid--CoA ligase [K01897; EC 6.2.1.3]
* BHAMNSH16_00185: calcium-binding protein [K10914]
* BHAMNSH16_08650: bifunctional diaminohydroxyphosphoribosylaminopyrimidine deaminase/5-amino-6-(5-phosphoribosylamino)uracil reductase [K11752; EC 3.5.4.26, 1.1.1.193]
* BHAMNSH16_01710: ABC transporter substrate-binding protein [K15580]
* BHAMNSH16_02050: peptide ABC transporter substrate-binding protein [K15580]
* BHAMNSH16_02980: peptide ABC transporter substrate-binding protein [K15580]
* BHAMNSH16_02985: peptide ABC transporter substrate-binding protein [K15580]
* BHAMNSH16_03190: peptide ABC transporter substrate-binding protein [K15580]
* BHAMNSH16_03565: ABC transporter substrate-binding protein [K15580]
* BHAMNSH16_04980: peptide ABC transporter substrate-binding protein [K15580]
* BHAMNSH16_04985: peptide ABC transporter substrate-binding protein [K15580]
* BHAMNSH16_05735: peptide ABC transporter substrate-binding protein [K15580]
* BHAMNSH16_05745: peptide ABC transporter substrate-binding protein [K15580]
* BHAMNSH16_05750: peptide ABC transporter substrate-binding protein [K15580]
* BHAMNSH16_07315: peptide ABC transporter substrate-binding protein [K15580]
* BHAMNSH16_08850: peptide ABC transporter substrate-binding protein [K15580]
* BHAMNSH16_09470: peptide ABC transporter substrate-binding protein [K15580]
* BHAMNSH16_10905: peptide ABC transporter substrate-binding protein [K15580]
* BHAMNSH16_03225: peptide ABC transporter permease [K15581]
* BHAMNSH16_03220: peptide ABC transporter permease [K15582]
* BHAMNSH16_03215: peptide ABC transporter ATP-binding protein [K15583]
* BHAMNSH16_03210: peptide ABC transporter ATP-binding protein [K10823]
* BHAMNSH16_14150: ABC transporter substrate-binding protein [K02035]
* BHAMNSH16_01515: peptide ABC transporter permease [K02033]
* BHAMNSH16_01510: ABC transporter permease [K02034]
* BHAMNSH16_13770: ABC transporter ATP-binding protein [K02031]
* BHAMNSH16_13765: ABC transporter ATP-binding protein [K02032]
* BHAMNSH16_05825: hypothetical protein [K03217]
* BHAMNSH16_04525: preprotein translocase subunit SecE [K03073]
* BHAMNSH16_11560: preprotein translocase subunit SecG [K03075]
* BHAMNSH16_05390: preprotein translocase subunit SecY [K03076]
* BHAMNSH16_09715: preprotein translocase subunit YajC [K03210]
* BHAMNSH16_02345: preprotein translocase subunit SecA [K03070; EC 7.4.2.8]
* BHAMNSH16_02225: signal recognition particle-docking protein FtsY [K03110]
* BHAMNSH16_08790: signal recognition particle protein [K03106; EC 3.6.5.4]
